Lysine biosynthesis in Brugia malayi
Subsystem of Path2Models BMID000000141115, a genome-scale metabolic model of Brugia malayi. It holds 1 reaction and 1 gene.
The model assigns no subsystems; reactions are grouped by the KEGG pathway of their KEGG reaction, so a group may be only a fragment of its pathway. Arrows are two-way because the pipeline did not curate directions.

- H2O + but-1-ene-1,2,4-tricarboxylate ⇌ (2R)-homocitrate in the intracellular. 2-Hydroxybutane-1,2,4-tricarboxylate hydro-lyase (EC 4.2.1.114, 4.2.1.36, 4.2.1.79), encoded by Bm4388. KEGG R03444.